One subsystem of AGORA2 Arcobacter butzleri ED 1, a genome-scale metabolic model of Arcobacter butzleri ED 1, version 2.01: 4 reactions and 4 genes.

- ATP + Dimethylallyl diphosphate + H+ <-> Isopentenyladenosine-5-triphosphate + Diphosphate in the cytosol. 2-Isopentenyl-diphosphate:ATP delta2-isopentenyltransferase, encoded by WP_014468772.1 or ABED_RS05755.
- O-Acetyl-L-serine + trans-Zeatin <-> Acetate + H+ + Lupinate in the cytosol. O-Acetyl-L-serine acetate-lyase (adding N6-substituted adenine), encoded by WP_014468058.1.
- ADP + Dimethylallyl diphosphate + H+ <-> Isopnetenyladenosine-5-diphosphate + Diphosphate in the cytosol. 2-Isopentenyl-diphosphate:ADP delta2-isopentenyltransferase, encoded by WP_014468772.1 or ABED_RS05755.
- 2-[(2R,5Z)-2-Carboxy-4-methylthiazol-5(2H)-ylidene]ethyl phosphate <-> 4-Methyl-5-[2-(phosphonooxy)ethyl]-1,3-thiazole-2-carboxylate in the cytosol. Thiazole tautomerase (TenI), encoded by 944546.4.1848_3.peg.

Genes: WP_014468772.1, ABED_RS05755, WP_014468058.1, 944546.4.1848_3.peg

Subsystem: Zeatin biosynthesis